Organism: Pelagibacterium halotolerans B2, genome GCF_000230555.1 (Alphaproteobacteria); 32 of 67 orthologous groups of one pathway present.

- DusA, tRNA-dihydrouridine synthase (COG0042; EC 1.3.1.91): KKY_RS04160 (WP_014130053.1, 331 aa), KKY_RS06725 (WP_211197748.1, 325 aa)
  (1) 5,6-dihydrouridine(20) in tRNA + NADP(+) = uridine(20) in tRNA + NADPH + H(+). (2) 5,6-dihydrouridine(20) in tRNA + NAD(+) = uridine(20) in tRNA + NADH + H(+)
- MiaA, tRNA A37 N6-isopentenylltransferase MiaA (COG0324; EC 2.5.1.75): KKY_RS09435 (WP_014131104.1, 298 aa)
  adenosine(37) in tRNA + dimethylallyl diphosphate = N(6)-dimethylallyladenosine(37) in tRNA + diphosphate
- MiaB, tRNA A37 methylthiotransferase MiaB (COG0621; EC 2.8.4.3): KKY_RS07920 (WP_041529243.1, 450 aa), KKY_RS16010 (WP_014132418.1, 420 aa), KKY_RS16570 (WP_014132533.1, 461 aa)
  N(6)-dimethylallyladenosine(37) in tRNA + (sulfur carrier)-SH + AH2 + 2 S-adenosyl-L-methionine = 2-methylsulfanyl-N(6)-dimethylallyladenosine(37) in tRNA + (sulfur carrier)-H + 5'-deoxyadenosine + L-methionine + A + S-adenosyl-L-homocysteine + 2 H(+)
- TsaB, tRNA A37 threonylcarbamoyladenosine modification protein TsaB (COG1214): KKY_RS16550 (WP_041528851.1, 198 aa)
- TsaC, tRNA A37 threonylcarbamoyladenosine synthetase subunit TsaC/SUA5/YrdC (COG0009; EC 2.7.7.87): KKY_RS02845 (WP_014129784.1, 316 aa)
  L-threonine + hydrogencarbonate + ATP = L-threonylcarbamoyladenylate + diphosphate + H2O
- TsaD, tRNA A37 threonylcarbamoyltransferase TsaD (COG0533; EC 2.3.1.234): KKY_RS15750 (WP_041528837.1, 353 aa)
  L-threonylcarbamoyladenylate + adenosine(37) in tRNA = N(6)-L-threonylcarbamoyladenosine(37) in tRNA + AMP + H(+)
- TsaE, tRNA A37 threonylcarbamoyladenosine biosynthesis protein TsaE (COG0802): KKY_RS17060 (WP_014132633.1, 156 aa)
- TrmB, tRNA G46 N7-methylase TrmB (COG0220; EC 2.1.1.33): KKY_RS17315 (WP_014132685.1, 233 aa)
  guanosine(46) in tRNA + S-adenosyl-L-methionine = N(7)-methylguanosine(46) in tRNA + S-adenosyl-L-homocysteine
- TrmD, tRNA G37 N-methylase TrmD (COG0336; EC 2.1.1.228): KKY_RS15985 (WP_014132413.1, 232 aa)
  guanosine(37) in tRNA + S-adenosyl-L-methionine = N(1)-methylguanosine(37) in tRNA + S-adenosyl-L-homocysteine + H(+)
- MnmA, tRNA U34 2-thiouridine synthase MnmA/TrmU, contains the PP-loop ATPase domain (COG0482; EC 2.8.1.13): KKY_RS11660 (WP_014131555.1, 382 aa)
  S-sulfanyl-L-cysteinyl-[protein] + uridine(34) in tRNA + AH2 + ATP = 2-thiouridine(34) in tRNA + L-cysteinyl-[protein] + A + AMP + diphosphate + H(+)
- MnmE, tRNA U34 5-carboxymethylaminomethyl modifying GTPase MnmE/TrmE (COG0486): KKY_RS16205 (WP_014132459.1, 435 aa)
- MnmG, tRNA U34 5-carboxymethylaminomethyl modifying enzyme MnmG/GidA (COG0445): KKY_RS16200 (WP_014132458.1, 621 aa)
- PcnB, tRNA nucleotidyltransferase/poly(A) polymerase (COG0617; EC 2.7.7.72): KKY_RS10685 (WP_014131359.1, 400 aa)
  a tRNA precursor + 2 CTP + ATP = a tRNA with a 3' CCA end + 3 diphosphate
- QueA, S-adenosylmethionine:tRNA-ribosyltransferase-isomerase (queuine synthetase) (COG0809; EC 2.4.99.17): KKY_RS06985 (WP_014130613.1, 357 aa)
  7-aminomethyl-7-carbaguanosine(34) in tRNA + S-adenosyl-L-methionine = epoxyqueuosine(34) in tRNA + adenine + L-methionine + 2 H(+)
- QueG, Epoxyqueuosine reductase QueG (queuosine biosynthesis) (COG1600; EC 1.17.99.6): KKY_RS16765 (WP_014132572.1, 373 aa)
  epoxyqueuosine(34) in tRNA + AH2 = queuosine(34) in tRNA + A + H2O
- SpoU, tRNA G18 (ribose-2'-O)-methylase SpoU (COG0566; EC 2.1.1.34): KKY_RS08430 (WP_244404054.1, 250 aa)
  guanosine(18) in tRNA + S-adenosyl-L-methionine = 2'-O-methylguanosine(18) in tRNA + S-adenosyl-L-homocysteine + H(+)
- TadA, tRNA(Arg) A34 adenosine deaminase TadA (COG0590; EC 3.5.4.33): KKY_RS02275 (WP_014129667.1, 149 aa)
  adenosine(34) in tRNA + H2O + H(+) = inosine(34) in tRNA + NH4(+)
- RluF, tRNA(Tyr)-35 pseudouridylate synthase RluF (COG1187): KKY_RS02260 (WP_014129663.1, 517 aa)
- Tgt, Queuine/archaeosine tRNA-ribosyltransferase (COG0343; EC 2.4.2.29): KKY_RS06980 (WP_014130612.1, 377 aa)
  7-aminomethyl-7-carbaguanine + guanosine(34) in tRNA = 7-aminomethyl-7-carbaguanosine(34) in tRNA + guanine
- TilS, tRNA(Ile)-lysidine synthase TilS/MesJ or tRNA-C32 2-thiocytidine synthase TtcA (COG0037; EC 6.3.4.19;EC 2.8.1.-): KKY_RS08875 (WP_014130990.1, 283 aa), KKY_RS11900 (WP_014131604.1, 437 aa)
  cytidine(34) in tRNA(Ile2) + L-lysine + ATP = lysidine(34) in tRNA(Ile2) + AMP + diphosphate + H(+)
- Trm4, tRNA-C34 or C48 C5-methylase Trm4/Trm9 (COG0144; EC:2.1.1.229;EC 2.1.1.-): KKY_RS04665 (WP_041528588.1, 429 aa), KKY_RS15715 (WP_014132358.1, 435 aa)
  5-(carboxymethyl)uridine(34) in tRNA + S-adenosyl-L-methionine = 5-(2-methoxy-2-oxoethyl)uridine(34) in tRNA + S-adenosyl-L-homocysteine
- Trm7, tRNA-C32/G34 (ribose-2'-O)-methylase Trm7 (COG0293; EC 2.1.1.205): KKY_RS04600 (WP_014130142.1, 238 aa)
  cytidine(32)/guanosine(34) in tRNA + 2 S-adenosyl-L-methionine = 2'-O-methylcytidine(32)/2'-O-methylguanosine(34) in tRNA + 2 S-adenosyl-L-homocysteine + 2 H(+)
- TrmA, tRNA/tmRNA/rRNA uracil-C5-methylase, TrmA/RlmC/RlmD family (COG2265; EC 2.1.1.35;EC 2.1.1.189;EC 2.1.1.190): KKY_RS17190 (WP_014132660.1, 404 aa)
  uridine(54) in tRNA + S-adenosyl-L-methionine = 5-methyluridine(54) in tRNA + S-adenosyl-L-homocysteine + H(+); uridine(747) in 23S rRNA + S-adenosyl-L-methionine = 5-methyluridine(747) in 23S rRNA + S-adenosyl-L-homocysteine + H(+); uridine(1939) in 23S rRNA + S-adenosyl-L-methionine = 5-methyluridine(1939) in 23S rRNA + S-adenosyl-L-homocysteine + H(+)
- TrmFO, Folate-dependent tRNA-U54 methylase TrmFO/GidA (COG1206; EC 2.1.1.74): KKY_RS07075 (WP_014130633.1, 459 aa)
  (1) uridine(54) in tRNA + (6R)-5,10-methylene-5,6,7,8-tetrahydrofolate + NADH + H(+) = 5-methyluridine(54) in tRNA + (6S)-5,6,7,8-tetrahydrofolate + NAD(+). (2) uridine(54) in tRNA + (6R)-5,10-methylene-5,6,7,8-tetrahydrofolate + NADPH + H(+) = 5-methyluridine(54) in tRNA + (6S)-5,6,7,8-tetrahydrofolate + NADP(+)
- TrmJ, tRNA-C32,U32 (ribose-2'-O)-methylase TrmJ or a related methyltransferase (COG0565; EC 2.1.1.200): KKY_RS08895 (WP_014130994.1, 267 aa)
  (1) cytidine(32) in tRNA + S-adenosyl-L-methionine = 2'-O-methylcytidine(32) in tRNA + S-adenosyl-L-homocysteine + H(+). (2) uridine(32) in tRNA + S-adenosyl-L-methionine = 2'-O-methyluridine(32) in tRNA + S-adenosyl-L-homocysteine + H(+)
- CmoM, tRNA-U34 5-carboxymethoxyuridine methylase CmoM (COG2227; EC:2.1.1.-): KKY_RS14115 (WP_014132041.1, 247 aa)
- TapT, tRNA-U47 aminocarboxypropyltransferase TapT (COG1187; EC:2.5.1.25): KKY_RS02260 (WP_014129663.1, 517 aa)
  a uridine in tRNA + S-adenosyl-L-methionine = a 3-[(3S)-3-amino-3-carboxypropyl]uridine in tRNA + S-methyl-5'-thioadenosine + H(+)
- TrmL, tRNA(Leu) C34 or U34 (ribose-2'-O)-methylase TrmL, contains SPOUT domain (COG0219; EC 2.1.1.207): KKY_RS10670 (WP_041529340.1, 160 aa)
  (1) cytidine(34) in tRNA + S-adenosyl-L-methionine = 2'-O-methylcytidine(34) in tRNA + S-adenosyl-L-homocysteine + H(+). (2) 5-carboxymethylaminomethyluridine(34) in tRNA(Leu) + S-adenosyl-L-methionine = 5-carboxymethylaminomethyl-2'-O-methyluridine(34) in tRNA(Leu) + S-adenosyl-L-homocysteine + H(+)
- TrmN6, tRNA1(Val) A37 N6-methylase TrmN6 (COG4123; EC 2.1.1.223): KKY_RS02615 (WP_083823910.1, 270 aa)
  adenosine(37) in tRNA1(Val) + S-adenosyl-L-methionine = N(6)-methyladenosine(37) in tRNA1(Val) + S-adenosyl-L-homocysteine + H(+)
- Trm14, tRNA-G6 N2-methylase Trm14 (COG0116; EC 2.1.1.256): KKY_RS11860 (WP_014131594.1, 370 aa)
  guanosine(6) in tRNA + S-adenosyl-L-methionine = N(2)-methylguanosine(6) in tRNA + S-adenosyl-L-homocysteine + H(+)
- TruA, tRNA-U38,U39,U40 pseudouridine synthase TruA (COG0101; EC 5.4.99.12): KKY_RS00275 (WP_014129255.1, 245 aa)
  uridine(38/39/40) in tRNA = pseudouridine(38/39/40) in tRNA
- TruB, tRNA-U55 pseudouridine synthase TruB (COG0130; EC 5.4.99.25): KKY_RS16780 (WP_014132575.1, 303 aa)
  uridine(55) in tRNA = pseudouridine(55) in tRNA
Not found in this genome: MiaE (COG4445), TcdA (COG1179), Bud32 (COG3642), Pcc1 (COG2892), Trm11 (COG1041), MnmC (COG4121), QueC (COG0603), QueD (COG0720), QueE (COG0602), QueFC (COG0780), CCA1 (COG1746), Cgi121 (COG1617), Gcd14 (COG2519), Pus10 (COG1258), SEN2 (COG1676), SelU (COG2603), Tan1 (COG1818), Thg1 (COG4021), TiaS (COG1571), TmcA (COG1444), TmcAL (COG1323), Trl1 (COG5324), Trm5 (COG2520), Dcm (COG0270), CmoB (COG0500), TrmK (COG2384), TrmO (COG1720), TrmR (COG4122), TrmY (COG1901), Trm1 (COG1867), Trm10 (COG2419), TruD (COG0585), Tyw1 (COG0731), Tyw3 (COG1590),  (COG2117)

Pathway or system: tRNA modification.
